Heme biosynthesis in Aquirhabdus parva HYN0046

Genome GCF_003351745.1 (Gammaproteobacteria); 13 of 14 orthologous groups present.

- GlnS, Glutamyl-tRNA synthetase (COG0008; EC 6.1.1.17): HYN46_RS02400 (WP_114897937.1, 296 aa), HYN46_RS08645 (WP_114899009.1, 584 aa), HYN46_RS16085 (WP_114900329.1, 507 aa)
  tRNA(Glu) + L-glutamate + ATP = L-glutamyl-tRNA(Glu) + AMP + diphosphate
- HemA, Glutamyl-tRNA reductase (COG0373; EC 1.2.1.70): HYN46_RS05320 (WP_162818092.1, 443 aa)
  (S)-4-amino-5-oxopentanoate + tRNA(Glu) + NADP(+) = L-glutamyl-tRNA(Glu) + NADPH + H(+)
- HemL, Glutamate-1-semialdehyde aminotransferase (COG0001; EC 5.4.3.8): HYN46_RS06320 (WP_114898585.1, 443 aa)
  (S)-4-amino-5-oxopentanoate = 5-aminolevulinate
- HemB, Delta-aminolevulinic acid dehydratase (porphobilinogen synthase) (COG0113; EC 4.2.1.24): HYN46_RS02840 (WP_114898017.1, 335 aa)
  2 5-aminolevulinate = porphobilinogen + 2 H2O + H(+)
- HemC, Porphobilinogen deaminase (COG0181; EC 2.5.1.61): HYN46_RS01750 (WP_114897834.1, 338 aa)
  4 porphobilinogen + H2O = hydroxymethylbilane + 4 NH4(+)
- HemD, Uroporphyrinogen-III synthase (COG1587; EC 4.2.1.75): HYN46_RS01755 (WP_114897835.1, 254 aa)
  hydroxymethylbilane = uroporphyrinogen III + H2O
- HemE, Uroporphyrinogen-III decarboxylase (COG0407; EC 4.1.1.37): HYN46_RS06640 (WP_228254930.1, 355 aa)
  uroporphyrinogen III + 4 H(+) = coproporphyrinogen III + 4 CO2
- HemF, Coproporphyrinogen III oxidase, oxygen-dependent (COG0408; EC 1.3.3.3): HYN46_RS12615 (WP_114899705.1, 322 aa)
  coproporphyrinogen III + O2 + 2 H(+) = protoporphyrinogen IX + 2 CO2 + 2 H2O
- HemN, Coproporphyrinogen III oxidase, SAM-dependent (COG0635; EC 1.3.98.3): HYN46_RS12135 (WP_265935979.1, 402 aa)
  coproporphyrinogen III + 2 S-adenosyl-L-methionine = protoporphyrinogen IX + 2 5'-deoxyadenosine + 2 L-methionine + 2 CO2
- HemY, Protoporphyrinogen IX oxidase (COG1232; EC 1.3.3.4): HYN46_RS16405 (WP_114900386.1, 433 aa)
  protoporphyrinogen IX + 3 O2 = protoporphyrin IX + 3 H2O2
- HemJ, Protoporphyrinogen oxidase HemJ (COG1981; EC 1.3.99.-): HYN46_RS08260 (WP_114898939.1, 143 aa)
- HemH, Protoheme ferro-lyase (ferrochelatase) (COG0276; EC 4.99.1.1): HYN46_RS12170 (WP_114899635.1, 340 aa)
- CysG2, Siroheme synthase (precorrin-2 oxidase/ferrochelatase domain) (COG1648; EC 1.3.1.76): HYN46_RS02220 (WP_114897908.1, 461 aa)
  precorrin-2 + NAD(+) = sirohydrochlorin + NADH + 2 H(+)
Not found in this genome: FldA (COG0716)
